Organism: Aliishimia ponticola. Proteins placed by automatic annotation (unreviewed entries).

Sub-pathway: L-leucine from 3-methyl-2-oxobutanoate
Step 1 of 4: 2-isopropylmalate synthase (EC 2.3.3.13). Genes: leuA (E4Z66_15515, A0A4S4NB80)
  3-methyl-2-oxobutanoate + acetyl-CoA + H2O = (2S)-2-isopropylmalate + CoA + H(+) [RHEA:21524]
Step 2 of 4: 3-isopropylmalate dehydratase (EC 4.2.1.33). Genes: leuC (E4Z66_13745, A0A4S4NA16), leuD (E4Z66_13750, A0A4S4NCB9), leuC (E4Z66_14205, A0A4S4NDQ5), leuD (E4Z66_14225, A0A4S4NDR8)
  (2R,3S)-3-isopropylmalate = (2S)-2-isopropylmalate [RHEA:32287]
Step 3 of 4: 3-isopropylmalate dehydrogenase (EC 1.1.1.85). Genes: leuB (E4Z66_14255, A0A4S4NBY9)
  (2R,3S)-3-isopropylmalate + NAD(+) = 4-methyl-2-oxopentanoate + CO2 + NADH [RHEA:32271]
Step 4 of 4: branched-chain-amino-acid transaminase (EC 2.6.1.42). Genes: ilvE (E4Z66_17495, A0A4S4N6K1)
  L-valine + 2-oxoglutarate = 3-methyl-2-oxobutanoate + L-glutamate [RHEA:24813]
  L-leucine + 2-oxoglutarate = 4-methyl-2-oxopentanoate + L-glutamate [RHEA:18321]
  L-isoleucine + 2-oxoglutarate = (S)-3-methyl-2-oxopentanoate + L-glutamate [RHEA:24801]

Pathway: L-leucine biosynthesis (amino-acid biosynthesis) in Aliishimia ponticola.
